L-arginine degradation via AST pathway in Erwinia billingiae Eb661

Class: Amino-acid degradation. Proteins placed by automatic annotation (unreviewed entries).

Sub-pathway: L-glutamate and succinate from L-arginine
Step 1 of 5: arginine N-succinyltransferase (EC 2.3.1.109). Genes: astA (EbC_18590, D8MRD3)
  succinyl-CoA + L-arginine = N(2)-succinyl-L-arginine + CoA + H(+) [RHEA:15185]
Step 2 of 5: N-succinylarginine dihydrolase (EC 3.5.3.23). Genes: astB (EbC_18610, D8MRD5)
  N(2)-succinyl-L-arginine + 2 H2O + 2 H(+) = N(2)-succinyl-L-ornithine + 2 NH4(+) + CO2 [RHEA:19533]
Step 4 of 5: succinylglutamate-semialdehyde dehydrogenase (EC 1.2.1.71). Genes: astD (EbC_18600, D8MRD4)
  N-succinyl-L-glutamate 5-semialdehyde + NAD(+) + H2O = N-succinyl-L-glutamate + NADH + 2 H(+) [RHEA:10812]
Step 5 of 5: succinylglutamate desuccinylase (EC 3.5.1.96). Genes: astE (EbC_18620, D8MRD6)
  N-succinyl-L-glutamate + H2O = L-glutamate + succinate [RHEA:15169]
